One subsystem of 2710587.3 (emmamglass/ProbioticsAndWomensHealth), a genome-scale metabolic model of Pseudomonas iridis: 11 reactions and 15 genes.
The model file names no subsystems; reactions are grouped by the subsystem or pathway that their identifiers have in BiGG, VMH, KEGG or MetaCyc, so a group may be only a fragment of its pathway.
Identifiers like pman:OU5_1017 are KEGG genes, often of other species, which seem to stand in for this genome's matching genes.

- NADP + alpha-D-Galactose <-> NADPH + H+ + D-Galactono-1,4-lactone in the cytosol. D-Galactose:NADP+ 1-oxidoreductase (EC 1.1.1.120), encoded by pman:OU5_1017.
- NAD + alpha-D-Galactose <-> NADH + H+ + D-Galactono-1,4-lactone in the cytosol. D-Galactose:NAD+ 1-oxidoreductase (EC 1.1.1.48), encoded by pman:OU5_1017.
- UDP-glucose <-> UDP-galactose in the cytosol. 4-epimerase (EC 5.1.3.2), encoded by smav:CFF01_12410 or hax:BALOs_1232 or pfo:Pfl01_5030 or hmu:Hmuk_2040 or pfo:Pfl01_3834 or sace:GIY23_15865 or cse:Cseg_2451.
- Sucrose + H2O <-> D-Fructose + ALPHA-D-GLUCOSE in the cytosol. Sucrose Alpha-Glucohydrolase (EC 3.2.1.10, 3.2.1.20, 3.2.1.26), encoded by sna:Snas_3307 or kpj:N559_3834.
- Stachyose + H2O <-> Manninotriose + D-Fructose in the cytosol. Stachyose Fructohydrolase (EC 3.2.1.26), encoded by kpj:N559_3834.
- Melitose + H2O <-> Melibiose + D-Fructose in the cytosol. Raffinose Fructohydrolase (EC 3.2.1.26), encoded by kpj:N559_3834.
- beta-Lactose + H2O <-> beta D-Galactose + ALPHA-D-GLUCOSE in the cytosol. Lactose galactohydrolase (EC 3.2.1.108), encoded by kpnk:BN49_2708.
- D-Galactonate -> 2-Dehydro-3-deoxy-D-galactonate + H2O in the cytosol. D-Galactonate hydro-lyase (EC 4.2.1.6), encoded by pfe:PSF113_4122.
- 2-Dehydro-3-deoxy-D-galactonate + ATP <-> ADP + H+ + 2-Dehydro-3-deoxy-D-galactonate 6-phosphate in the cytosol. ATP:2-dehydro-3-deoxy-galactonokinase (EC 2.7.1.178, 2.7.1.58), encoded by pkr:AYO71_22625.
- 2-Dehydro-3-deoxy-D-galactonate 6-phosphate <-> Pyruvate + Glyceraldehyde3-phosphate in the cytosol. 2-Dehydro-3-Deoxy-D-Galactonate-6-Phosphate D-Glyceraldehyde-3-Phosphate-Lyase (Pyruvate-Forming) (EC 4.1.2.21, 4.1.2.55), encoded by pfo:Pfl01_4124.
- D-Chondrosamine + Protein N-pros-phosphohistidine <-> D-Galactosamine 6-phosphate + Protein histidine in the cytosol. Protein-N(Pai)-Phosphohistidine:D-Galactosamine N(Pai)-Phosphotransferase (EC 2.7.1.69), encoded by ppe:PEPE_0171.

Genes: pman:OU5_1017, smav:CFF01_12410, hax:BALOs_1232, pfo:Pfl01_5030, hmu:Hmuk_2040, pfo:Pfl01_3834, sace:GIY23_15865, cse:Cseg_2451, sna:Snas_3307, kpj:N559_3834, pkr:AYO71_22625, kpnk:BN49_2708, pfe:PSF113_4122, pfo:Pfl01_4124, ppe:PEPE_0171

Subsystem: Galactose metabolism